caffeoylglucarate biosynthesis

Organism: Carica papaya
Source: PapayaCyc enzyme list, placed on PMN pathways by enzyme name (computationally predicted pathway/genome database)

Reactions in order:
1. trans-caffeate + coenzyme A + ATP => (E)-caffeoyl-CoA + AMP + diphosphate (EC 6.2.1.12; RXN-1126)
   no enzyme is linked to this step in the database
2. (E)-caffeoyl-CoA + L-quinate <=> chlorogenate + coenzyme A (EC 2.3.1; RXN-2622)
   no enzyme is linked to this step in the database
3. D-glucarate + chlorogenate => 2-O-caffeoylglucarate + L-quinate (EC 2.3.1.98; 2.3.1.98-RXN)
   enzyme: chlorogenic acid:glucaric acid O-caffeoyltransferase, encoded by EVM.TU.SUPERCONTIG_33.5, EVM.TU.SUPERCONTIG_44.96, EVM.TU.SUPERCONTIG_51.85

Genes (3): EVM.TU.SUPERCONTIG_33.5, EVM.TU.SUPERCONTIG_44.96, EVM.TU.SUPERCONTIG_51.85

Identifier: PWY-6673
Pathway class: Phenylpropanoid Derivative Biosynthesis
Linked pathways: trans-caffeate -> phenylpropanoid biosynthesis, initial reactions
Evidence in the reference record: computational

Summary (from the reference record of this pathway):
In Solanum lycopersicum cotyledons, the major intermediates of phenylpropanoid metabolism are chlorogenic acid and 2-O-caffeoylglucarate. In quantitative analysis these two compounds appear to be in a precursor-product relation. Protein extracts of tomato cotyledons were able to catalyze the formation of caffeoylglucaric acid when chlorogenic acid was supplied as the acyl donor [PMID 16665274]. Glucaric acid is the oxidation product of glucose and 2-O-caffeoylglucarate is the acylated product. The biosynthesis of the hydrocinnamic acid esters has for long been thought be similar to the caffeic acid ester, the chlorogenic acid. Alternate routes of enzymic synthesis are being pursued such as the possibility of chlorogenic acid acting as an acyl donor molecule for caffeoyltransferases [PMID 16667263]. Leaves of Solanum lycopersicum plants accumulate caffeate esters with quinate, glucarate and galactarate. These esters are formed by the action of three enzymes; caffeate CoA ligase, caffeoyl-CoA quinate caffeoyltransferase and chlorogenate-glucarate caffeoyltransferase as shown in the above pathway [PMID 20880851].
